Purine nucleoside salvage in Chryseobacterium ureilyticum

Class: Purine metabolism. Proteins placed by automatic annotation (unreviewed entries).

Other members. Genes: SAMN05421786_102481 (A0A1N7MDE0)
